Pyridoxine 5'-phosphate biosynthesis in Moritella yayanosii

Class: Cofactor biosynthesis. Proteins placed by automatic annotation (unreviewed entries).

Sub-pathway: pyridoxine 5'-phosphate from D-erythrose 4-phosphate
Step 1 of 5: erythrose-4-phosphate dehydrogenase (EC 1.2.1.72). Genes: epd (MORIYA_2090, A0A330LRU8)
  D-erythrose 4-phosphate + NAD(+) + H2O = 4-phospho-D-erythronate + NADH + 2 H(+) [RHEA:12056]
Step 2 of 5: 4-phosphoerythronate dehydrogenase (EC 1.1.1.290). Genes: pdxB (MORIYA_0114, A0A330LJI8)
  4-phospho-D-erythronate + NAD(+) = (R)-3-hydroxy-2-oxo-4-phosphooxybutanoate + NADH + H(+) [RHEA:18829]
Step 3 of 5: phosphoserine transaminase (EC 2.6.1.52). Genes: serC (MORIYA_0381, A0A330LJR1)
  4-(phosphooxy)-L-threonine + 2-oxoglutarate = (R)-3-hydroxy-2-oxo-4-phosphooxybutanoate + L-glutamate [RHEA:16573]
  O-phospho-L-serine + 2-oxoglutarate = 3-phosphooxypyruvate + L-glutamate [RHEA:14329]
Step 4 of 5: 4-hydroxythreonine-4-phosphate dehydrogenase (EC 1.1.1.262). Genes: pdxA (MORIYA_3619, A0A330LUZ6)
  4-(phosphooxy)-L-threonine + NAD(+) = 3-amino-2-oxopropyl phosphate + CO2 + NADH [RHEA:32275]
Step 5 of 5: pyridoxine 5'-phosphate synthase (EC 2.6.99.2). Genes: pdxJ (MORIYA_2537, A0A330LQJ8)
  3-amino-2-oxopropyl phosphate + 1-deoxy-D-xylulose 5-phosphate = pyridoxine 5'-phosphate + phosphate + 2 H2O + H(+) [RHEA:15265]
